INTELLECTUAL DEVELOPMENTAL DISORDER WITH LANGUAGE IMPAIRMENT AND EARLY-ONSET DOPA-RESPONSIVE DYSTONIA-PARKINSONISM
Mus musculus, Rat Genome Database disease ontology annotations

This disease is a neurodevelopmental disorder characterized by global developmental delay affecting motor, cognitive, and speech domains apparent in early childhood or infancy. Most patients also show movement abnormalities, often hypotonia early in the disease course with later development of dopa-responsive dystonia or parkinsonism

Identifier: DOID:9006288
Synonyms: IDLDP; NR4A2-RELATED CONDITION
Parent terms: is a early-onset Parkinson's disease; is a intellectual disability; is a Language Development Disorders
Evidence codes: ISO sequence orthology

Genes annotated directly (1):
- Nr4a2 (nuclear receptor subfamily 4, group A, member 2): ISO from OMIM; ISO from ClinVar PMID:23066323
